A KEGG organism pathway
Organism: Agromyces larvae (Prokaryotes > Bacteria > Actinomycetota > Agromyces)
Projected from a reference pathway through KEGG orthologs, so not all of it need apply to this organism.

[Reactions]
* Phosphatidate => CDP-diacylglycerol. CTP + Phosphatidate <=> Diphosphate + CDP-diacylglycerol (R01799, EC 2.7.7.41). Catalysed by phosphatidate cytidylyltransferase: MTO99_06190.
* 1,2-Diacyl-sn-glycerol => Phosphatidate. ATP + 1,2-Diacyl-sn-glycerol <=> ADP + Phosphatidate (R02240, EC 2.7.1.107). Catalysed by diacylglycerol kinase (ATP): MTO99_06595.
* Phosphatidylcholine => Choline phosphate + 1,2-Diacyl-sn-glycerol. Phosphatidylcholine + H2O <=> 1,2-Diacyl-sn-glycerol + Choline phosphate (R01312, EC 3.1.4.3). Catalysed by phospholipase C: MTO99_06105.
* sn-Glycero-3-phosphocholine => sn-Glycerol 3-phosphate + Choline. sn-Glycero-3-phosphocholine + H2O <=> Choline + sn-Glycerol 3-phosphate (R01030, EC 3.1.4.46). Catalysed by glycerophosphoryl diester phosphodiesterase: MTO99_02405, MTO99_04695, MTO99_10130.
* sn-Glycerol 3-phosphate <=> Glycerone phosphate. sn-Glycerol 3-phosphate + NAD+ <=> Glycerone phosphate + NADH + H+ (R00842, EC 1.1.1.94). Catalysed by glycerol-3-phosphate dehydrogenase (NAD(P)+): MTO99_06505.
* 1-Acyl-sn-glycerol 3-phosphate => Phosphatidate. Phosphatidate + CoA <=> 1-Acyl-sn-glycerol 3-phosphate + Acyl-CoA (R02241, EC 2.3.1.51). Catalysed by 1-acyl-sn-glycerol-3-phosphate acyltransferase: MTO99_02245, MTO99_03480.
* sn-Glycerol 3-phosphate <=> Glycerone phosphate. sn-Glycerol 3-phosphate + NADP+ <=> Glycerone phosphate + NADPH + H+ (R00844, EC 1.1.1.94). Catalysed by glycerol-3-phosphate dehydrogenase (NAD(P)+): MTO99_06505.
* sn-Glycerol 3-phosphate <=> Glycerone phosphate. sn-Glycerol 3-phosphate + FAD <=> Glycerone phosphate + FADH2 (R00848, EC 1.1.5.3). Catalysed by glycerol-3-phosphate dehydrogenase: MTO99_10185.
* Phosphatidylethanolamine => Ethanolamine phosphate + 1,2-Diacyl-sn-glycerol. Phosphatidylethanolamine + H2O <=> 1,2-Diacyl-sn-glycerol + Ethanolamine phosphate (R02052, EC 3.1.4.3). Catalysed by phospholipase C: MTO99_06105.
* sn-Glycero-3-phosphoethanolamine => Ethanolamine + sn-Glycerol 3-phosphate. sn-Glycero-3-phosphoethanolamine + H2O <=> Ethanolamine + sn-Glycerol 3-phosphate (R01470, EC 3.1.4.46). Catalysed by glycerophosphoryl diester phosphodiesterase: MTO99_02405, MTO99_04695, MTO99_10130.
* CDP-diacylglycerol => Phosphatidylglycerophosphate. CDP-diacylglycerol + sn-Glycerol 3-phosphate <=> CMP + Phosphatidylglycerophosphate (R01801, EC 2.7.8.5). Catalysed by CDP-diacylglycerol---glycerol-3-phosphate 3-phosphatidyltransferase: pgsA (MTO99_02890).
* Phosphatidylglycerol => 1,2-Diacyl-sn-glycerol + 1,2-Diacyl-sn-glycerol. Phosphatidylglycerol + H2O <=> 1,2-Diacyl-sn-glycerol + sn-Glycerol 3-phosphate (R02027, EC 3.1.4.3). Catalysed by phospholipase C: MTO99_06105.
* CDP-diacylglycerol + Phosphatidylglycerol => Cardiolipin. Phosphatidylglycerol + CDP-diacylglycerol <=> Cardiolipin + CMP (R02030, EC 2.7.8.41). Catalysed by cardiolipin synthase (CMP-forming): MTO99_03430.
* Phosphatidylglycerol => Cardiolipin. 2 Phosphatidylglycerol <=> Cardiolipin + Glycerol (R07390, EC 2.7.8.-). Catalysed by cardiolipin synthase A/B: cls (MTO99_10880).

This pathway is Glycerophospholipid metabolism - Agromyces larvae.
KEGG pathway alav00564
Class: Metabolism > Lipid metabolism
